A KEGG organism pathway
Organism: Candidatus Bandiella euplotis (Prokaryotes > Bacteria > Alphaproteobacteria > Bandiella)
The steps and any description are KEGG's general ones. This genome's genes are matched to them by orthology.
Only part of this genome's gene assignments is listed here.

Genes
Bandiella_00830: Endopeptidase La [K01338; EC 3.4.21.53]
Bandiella_01028: ATP-dependent Clp protease proteolytic subunit precursor [K01358; EC 3.4.21.92]
Bandiella_01368: Replicative DNA helicase [K02314; EC 5.6.2.3]
Bandiella_00595: UDP-N-acetylglucosamine--N-acetylmuramyl-(pentapeptide) pyrophosphoryl-undecaprenol N-acetylglucosamine transferase [K02563; EC 2.4.1.227]
Bandiella_01308: Lipid II flippase FtsW [K03588; EC 2.4.99.28]
Bandiella_00417: Putative aspartic protease [K06985]

The pathway described above: Cell cycle - Caulobacter - Candidatus Bandiella euplotis
KEGG pathway bwf04112
Class: Cellular Processes > Cell growth and death
